Organism: Mus musculus (translated from human by orthology)
Modification: cleavage

Substrates and sites (the sources may list a subunit or partner of the modifying enzyme):
1. Bid: Asp75 [HPRD; PMID 11085743, 9727491]
2. Gsdmd: Asp276 [SIGNOR; PMID 26375003]
3. Il1b: Asp117 [SIGNOR; PMID 1919001]
4. Lmna: Asp230 [HPRD; PMID 11953316, 8978814]
5. Psen1: Asp345 [HPRD, SIGNOR; PMID 10069390]

Enzyme: Casp1
Protein name: Caspase-1